Vibrio_splendidus_S43_bc38__testmultiplegenomes_RAST_fbamodel_SEED_model (TheMEMOLab/SalmonMicrobialGenomeAtlas_SMGA): Taurine and hypotaurine metabolism
Organism: Vibrio splendidus
3 reactions and 5 genes.
The model file names no subsystems; reactions are grouped by the subsystem or pathway that their identifiers have in BiGG, VMH, KEGG or MetaCyc, so a group may be only a fragment of its pathway.

1. ATP:acetate phosphotransferase (rxn00225_c0), EC 2.7.2.1, 2.7.2.15
   ATP + Acetate ⇌ ADP + Acetylphosphate  (cytosol_0)
   Genes: Vibrio_splendidus_S43_bc38__testmultiplegenomes.RAST.CDS.996 or Vibrio_splendidus_S43_bc38__testmultiplegenomes.RAST.CDS.4757

2. acetyl CoA phosphate acetyltransferase (rxn00173_c0), EC 2.3.1.8
   Phosphate + Acetyl-CoA ⇌ CoA + Acetylphosphate  (cytosol_0)
   Genes: Vibrio_splendidus_S43_bc38__testmultiplegenomes.RAST.CDS.995 or Vibrio_splendidus_S43_bc38__testmultiplegenomes.RAST.CDS.4652

3. acetyl phosphate sulfite S acetyltransferase acyl phosphate hydrolysing 2 oxoethyl forming (rxn03923_c0), EC 2.3.3.15
   Phosphate + Sulfoacetaldehyde ⇌ Sulfite + Acetylphosphate  (cytosol_0)
   Genes: Vibrio_splendidus_S43_bc38__testmultiplegenomes.RAST.CDS.4656